Organism: Natrarchaeobaculum sulfurireducens. Proteins placed by automatic annotation (unreviewed entries).

Sub-pathway: L-homoserine from L-aspartate
Step 1 of 3: aspartate kinase (EC 2.7.2.4). Genes: AArcMg_0005 (A0A346PA16)
  L-aspartate + ATP = 4-phospho-L-aspartate + ADP [RHEA:23776]

Sub-pathway: O-acetyl-L-homoserine from L-homoserine
Step 1 of 1: homoserine O-acetyltransferase (EC 2.3.1.31). Genes: metXA (AArcMg_0337, A0A346PLG5)
  L-homoserine + acetyl-CoA = O-acetyl-L-homoserine + CoA [RHEA:13701]

Not placed at a step:
Other members. Genes: AArcMg_1751 (A0A346PQG4), metE (AArcMg_2698, A0A346PT43)

Pathway: L-methionine biosynthesis via de novo pathway (amino-acid biosynthesis) in Natrarchaeobaculum sulfurireducens.
